A KEGG organism pathway
Organism: Paramicrobacterium chengjingii (Prokaryotes > Bacteria > Actinomycetota > Paramicrobacterium)
Derived from the reference map by orthology, which does not show that the pathway is active here.

Reaction sequence 1:
(1) beta-D-Glucose 6-phosphate => D-Glucono-1,5-lactone 6-phosphate. beta-D-Glucose 6-phosphate + NADP+ <=> D-Glucono-1,5-lactone 6-phosphate + NADPH + H+ (R02736, EC 1.1.1.363, 1.1.1.49). Catalysed by glucose-6-phosphate 1-dehydrogenase: HCR76_06835, HCR76_07985. Alternatively: beta-D-Glucose 6-phosphate + NAD+ <=> D-Glucono-1,5-lactone 6-phosphate + NADH + H+ (R10907, EC 1.1.1.363). Catalysed by glucose-6-phosphate 1-dehydrogenase: HCR76_06835, HCR76_07985.
(2) D-Glucono-1,5-lactone 6-phosphate => 6-Phospho-D-gluconate. D-Glucono-1,5-lactone 6-phosphate + H2O <=> 6-Phospho-D-gluconate (R02035, EC 3.1.1.31). Catalysed by 6-phosphogluconolactonase: pgl (HCR76_07995).
(3) 6-Phospho-D-gluconate => D-Ribulose 5-phosphate. 6-Phospho-D-gluconate + NADP+ <=> D-Ribulose 5-phosphate + CO2 + NADPH + H+ (R01528, EC 1.1.1.44). Catalysed by 6-phosphogluconate dehydrogenase: gnd (HCR76_00015), gndA (HCR76_05390). Alternatively: 6-Phospho-D-gluconate + NAD+ <=> D-Ribulose 5-phosphate + CO2 + NADH + H+ (R10221, EC 1.1.1.343). Catalysed by 6-phosphogluconate dehydrogenase: gnd, gndA.
(4) D-Ribulose 5-phosphate <=> D-Xylulose 5-phosphate (R01529, EC 5.1.3.1). Catalysed by ribulose-phosphate 3-epimerase: rpe (HCR76_08210).
(5) From the product of step 3: D-Ribulose 5-phosphate <=> D-Ribose 5-phosphate. D-Ribose 5-phosphate <=> D-Ribulose 5-phosphate (R01056, EC 5.3.1.6). Catalysed by ribose 5-phosphate isomerase B: HCR76_09175, HCR76_16275.
(6) D-Ribose 5-phosphate + D-Xylulose 5-phosphate <=> Sedoheptulose 7-phosphate + D-Glyceraldehyde 3-phosphate. Sedoheptulose 7-phosphate + D-Glyceraldehyde 3-phosphate <=> D-Ribose 5-phosphate + D-Xylulose 5-phosphate (R01641, EC 2.2.1.1). Catalysed by transketolase: HCR76_07970, HCR76_14985, HCR76_16360, HCR76_16365.
(7) Sedoheptulose 7-phosphate + D-Glyceraldehyde 3-phosphate <=> D-Erythrose 4-phosphate + D-Fructose 6-phosphate (R08575, EC 2.2.1.2). Catalysed by transaldolase: tal (HCR76_07975).
(8) D-Erythrose 4-phosphate + D-Xylulose 5-phosphate <=> D-Fructose 6-phosphate + D-Glyceraldehyde 3-phosphate. D-Fructose 6-phosphate + D-Glyceraldehyde 3-phosphate <=> D-Erythrose 4-phosphate + D-Xylulose 5-phosphate (R01067, EC 2.2.1.1). Catalysed by transketolase: HCR76_07970, HCR76_14985, HCR76_16360, HCR76_16365.
(9) D-Fructose 6-phosphate <=> alpha-D-Glucose 6-phosphate. alpha-D-Glucose 6-phosphate <=> D-Fructose 6-phosphate (R13199, EC 5.3.1.9). Catalysed by glucose-6-phosphate isomerase: HCR76_07980.
(10) alpha-D-Glucose 6-phosphate <=> beta-D-Glucose 6-phosphate (R02739, EC 5.3.1.9). Catalysed by glucose-6-phosphate isomerase: HCR76_07980.

Reaction sequence 2:
(1) D-Ribulose 5-phosphate + Formaldehyde <=> D-arabino-Hex-3-ulose 6-phosphate (R05338, EC 4.1.2.43). Catalysed by 3-hexulose-6-phosphate synthase / 6-phospho-3-hexuloisomerase: HCR76_15235.
(2) D-arabino-Hex-3-ulose 6-phosphate <=> D-Fructose 6-phosphate (R05339, EC 5.3.1.27). Catalysed by 3-hexulose-6-phosphate synthase / 6-phospho-3-hexuloisomerase: HCR76_15235.
(3) D-Fructose 6-phosphate => D-Fructose 1,6-bisphosphate. ATP + D-Fructose 6-phosphate <=> ADP + D-Fructose 1,6-bisphosphate (R00756, EC 2.7.1.11). Catalysed by ATP-dependent phosphofructokinase / diphosphate-dependent phosphofructokinase: HCR76_09920, HCR76_13545, HCR76_16160.
(4) D-Fructose 1,6-bisphosphate <=> D-Glyceraldehyde 3-phosphate. D-Fructose 1,6-bisphosphate <=> Glycerone phosphate + D-Glyceraldehyde 3-phosphate (R01068, EC 4.1.2.13). Catalysed by fructose-bisphosphate aldolase, class II: HCR76_01835, HCR76_04155, fbaA (HCR76_05795), HCR76_16245.

Further reactions:
- 2-Dehydro-3-deoxy-6-phospho-D-gluconate <=> D-Glyceraldehyde 3-phosphate + Pyruvate (R05605, EC 4.1.2.14). Catalysed by 2-dehydro-3-deoxyphosphogluconate aldolase / (4S)-4-hydroxy-2-oxoglutarate aldolase: HCR76_14245.
- D-Ribose 5-phosphate <=> 5-Phospho-alpha-D-ribose 1-diphosphate. ATP + D-Ribose 5-phosphate <=> AMP + 5-Phospho-alpha-D-ribose 1-diphosphate (R01049, EC 2.7.6.1). Catalysed by ribose-phosphate pyrophosphokinase: HCR76_05360.
- 2-Dehydro-3-deoxy-D-gluconate => 2-Dehydro-3-deoxy-6-phospho-D-gluconate. ATP + 2-Dehydro-3-deoxy-D-gluconate <=> ADP + 2-Dehydro-3-deoxy-6-phospho-D-gluconate (R01541, EC 2.7.1.45). Catalysed by 2-dehydro-3-deoxygluconokinase: HCR76_14240, HCR76_16370.
- D-Xylulose 5-phosphate => D-Glyceraldehyde 3-phosphate. D-Xylulose 5-phosphate + Orthophosphate <=> Acetyl phosphate + D-Glyceraldehyde 3-phosphate + H2O (R01621, EC 4.1.2.9). Catalysed by xylulose-5-phosphate/fructose-6-phosphate phosphoketolase: HCR76_11510.
- D-Fructose 6-phosphate <=> D-Fructose 1,6-bisphosphate. Diphosphate + D-Fructose 6-phosphate <=> Orthophosphate + D-Fructose 1,6-bisphosphate (R00764, EC 2.7.1.90). Catalysed by ATP-dependent phosphofructokinase / diphosphate-dependent phosphofructokinase: HCR76_09920, HCR76_13545, HCR76_16160.
- D-Fructose 1,6-bisphosphate => D-Fructose 6-phosphate. D-Fructose 1,6-bisphosphate + H2O <=> D-Fructose 6-phosphate + Orthophosphate (R00762, EC 3.1.3.11). Catalysed by fructose-1,6-bisphosphatase II: HCR76_05800, glpX (HCR76_05805).
- alpha-D-Glucose 6-phosphate <=> beta-D-Fructose 6-phosphate (R02740, EC 5.3.1.9). Catalysed by glucose-6-phosphate isomerase: HCR76_07980.
- D-Gluconic acid => 6-Phospho-D-gluconate. ATP + D-Gluconic acid <=> ADP + 6-Phospho-D-gluconate (R01737, EC 2.7.1.12). Catalysed by gluconokinase: HCR76_05470, HCR76_15530.
- D-Ribose <=> D-Ribose 5-phosphate. ATP + D-Ribose <=> ADP + D-Ribose 5-phosphate (R01051, EC 2.7.1.15). Catalysed by ribokinase: HCR76_15605, HCR76_16475.
- alpha-D-Ribose 1-phosphate <=> D-Ribose 5-phosphate (R01057, EC 5.4.2.2). Catalysed by phosphoglucomutase: HCR76_02345.
- beta-D-Glucose <=> D-Glucono-1,5-lactone. beta-D-Glucose + NAD+ <=> D-Glucono-1,5-lactone + NADH + H+ (R01520, EC 1.1.1.47). Catalysed by glucose 1-dehydrogenase: HCR76_14110.
- beta-D-Glucose <=> D-Glucono-1,5-lactone. beta-D-Glucose + NADP+ <=> D-Glucono-1,5-lactone + NADPH + H+ (R01521, EC 1.1.1.47). Catalysed by glucose 1-dehydrogenase: HCR76_14110.
- 2-Deoxy-D-ribose 5-phosphate <=> D-Glyceraldehyde 3-phosphate. 2-Deoxy-D-ribose 5-phosphate <=> D-Glyceraldehyde 3-phosphate + Acetaldehyde (R01066, EC 4.1.2.4). Catalysed by deoxyribose-phosphate aldolase: deoC (HCR76_09980), deoC (HCR76_15580).
- Deoxyribose <=> 2-Deoxy-D-ribose 5-phosphate. 2-Deoxy-D-ribose 5-phosphate + ADP <=> Deoxyribose + ATP (R02750, EC 2.7.1.15). Catalysed by ribokinase: HCR76_15605, HCR76_16475.

This pathway is Pentose phosphate pathway - Paramicrobacterium chengjingii.
KEGG pathway mchn00030
Class: Metabolism > Carbohydrate metabolism

Modules complete in this genome:
- Glucuronate degradation, glucuronate => pyruvate + glyceraldehyde-3P (M00061)
- Formaldehyde assimilation, ribulose monophosphate pathway (M00345)
- Pentose phosphate pathway (Pentose phosphate cycle) (M00004)
- PRPP biosynthesis, ribose-5P => PRPP (M00005)
- Pentose phosphate pathway, oxidative phase, glucose-6P => ribulose-5P (M00006)
- Pentose phosphate pathway, non-oxidative phase, fructose-6P => ribose-5P (M00007)
